Organism: Brassica oleracea
Source: MapMan bin assignment (PLAZA 5.0)

Genes assigned to this bin (1):
- BolC9t54668H

MapMan bin: Cytoskeleton organisation > plastid movement > actin filament-bundling factor (THRUMIN)
Identifier: 20.5.3
Parent bin: Cytoskeleton organisation > plastid movement
